MapMan bin: Carbohydrate metabolism > starch metabolism > biosynthesis > starch synthase activities > amylose biosynthesis regulatory scaffold protein
Species: Pisum sativum
Database: MapMan bin assignment (PLAZA 5.0)
Identifier: 3.2.2.4.7
Parent bin: Carbohydrate metabolism > starch metabolism > biosynthesis > starch synthase activities

Genes assigned to this bin (1):
- Psat5g122160
